# Tryptophan metabolism - Actinomadura citrea
KEGG pathway acir00380
Organism: Actinomadura citrea (Prokaryotes > Bacteria > Actinomycetota > Actinomadura)
Projected from a reference pathway through KEGG orthologs, so not all of it need apply to this organism.
Class: Metabolism > Amino acid metabolism

Tryptophan metabolism, tryptophan => kynurenine => 2-aminomuconate (module M00038, complete in this genome):
1. L-Tryptophan => L-Formylkynurenine. L-Tryptophan + Oxygen <=> L-Formylkynurenine (R00678, EC 1.13.11.11). Catalysed by tryptophan 2,3-dioxygenase: OG979_02775, OG979_37520.
2. L-Formylkynurenine => L-Kynurenine. L-Formylkynurenine + H2O <=> Formate + L-Kynurenine (R01959, EC 3.5.1.9). Catalysed by arylformamidase: OG979_41980.
3. L-Kynurenine => 3-Hydroxy-L-kynurenine. L-Kynurenine + Oxygen + NADPH + H+ <=> 3-Hydroxy-L-kynurenine + NADP+ + H2O (R01960, EC 1.14.13.9). Catalysed by kynurenine 3-monooxygenase: OG979_02770, OG979_37515.
4. 3-Hydroxy-L-kynurenine => 3-Hydroxyanthranilate. 3-Hydroxy-L-kynurenine + H2O <=> 3-Hydroxyanthranilate + L-Alanine (R02668, EC 3.7.1.3). Catalysed by kynureninase: kynU (OG979_41935).
5. 3-Hydroxyanthranilate => 2-Amino-3-carboxymuconate semialdehyde. 3-Hydroxyanthranilate + Oxygen <=> 2-Amino-3-carboxymuconate semialdehyde (R02665, EC 1.13.11.6). Catalysed by 3-hydroxyanthranilate 3,4-dioxygenase: OG979_41945.
6. 2-Amino-3-carboxymuconate semialdehyde => 2-Aminomuconate semialdehyde. 2-Amino-3-carboxymuconate semialdehyde <=> 2-Aminomuconate semialdehyde + CO2 (R04323, EC 4.1.1.45). Catalysed by aminocarboxymuconate-semialdehyde decarboxylase: OG979_20815, OG979_35015, OG979_41940.
7. 2-Aminomuconate semialdehyde => 2-Aminomuconate. 2-Aminomuconate semialdehyde + NAD+ + H2O <=> 2-Aminomuconate + H+ + NADH (R03889, EC 1.2.1.32). Catalysed by aminomuconate-semialdehyde/2-hydroxymuconate-6-semialdehyde dehydrogenase: OG979_20835, OG979_41965.

Further reactions:
- 5-Hydroxy-L-tryptophan => Serotonin. 5-Hydroxy-L-tryptophan <=> Serotonin + CO2 (R02701, EC 4.1.1.28). Catalysed by aromatic-L-amino-acid/L-tryptophan decarboxylase: OG979_14780.
- L-Tryptophan => Tryptamine. L-Tryptophan <=> Tryptamine + CO2 (R00685, EC 4.1.1.105, 4.1.1.28). Catalysed by aromatic-L-amino-acid/L-tryptophan decarboxylase: OG979_14780.
- 3-Hydroxyanthranilate => Cinnavalininate. 2 3-Hydroxyanthranilate + 4 Oxygen <=> Cinnavalininate + 2 Superoxide + 2 Hydrogen peroxide + 2 H+ (R02670, EC 1.11.1.21, 1.11.1.6). Catalysed by catalase: OG979_03045; catalase-peroxidase: katG (OG979_27305).
- Indole-3-acetaldehyde => Indole-3-acetate. Indole-3-acetaldehyde + NAD+ + H2O <=> Indole-3-acetate + NADH + H+ (R02678, EC 1.2.1.3). Catalysed by aldehyde dehydrogenase (NAD+): OG979_01205, OG979_07035, OG979_12260, OG979_31955.
- (Indol-3-yl)acetamide => Indole-3-acetate. (Indol-3-yl)acetamide + H2O <=> Indole-3-acetate + Ammonia (R03096, EC 3.5.1.4). Catalysed by amidase: OG979_06385, OG979_09035, OG979_25420, OG979_28180, OG979_28260, OG979_39050.
- L-Formylkynurenine => Formylanthranilate. L-Formylkynurenine + H2O <=> Formylanthranilate + L-Alanine (R03936, EC 3.7.1.3). Catalysed by kynureninase: kynU.
- L-Kynurenine => Anthranilate. L-Kynurenine + H2O <=> Anthranilate + L-Alanine (R00987, EC 3.7.1.3). Catalysed by kynureninase: kynU.
- 3-Hydroxykynurenamine => 4,8-Dihydroxyquinoline. 3-Hydroxykynurenamine + Oxygen <=> 4,8-Dihydroxyquinoline + Ammonia + Hydrogen peroxide (R04907, EC 1.4.3.4). Catalysed by monoamine oxidase: OG979_03965.
- 2-Oxoadipate => Glutaryl-CoA. 2-Oxoadipate + CoA + NAD+ <=> Glutaryl-CoA + CO2 + NADH + H+ (R01933, EC 1.2.1.-). Catalysed by dihydrolipoyl dehydrogenase: lpdA (OG979_04835), lpdA (OG979_26155).
- Glutaryl-CoA => Crotonoyl-CoA. Glutaryl-CoA + Electron-transferring flavoprotein <=> Crotonoyl-CoA + Reduced electron-transferring flavoprotein + CO2 (R02488, EC 1.3.8.6). Catalysed by glutaryl-CoA dehydrogenase: OG979_14830, OG979_40970.
- Crotonoyl-CoA => (S)-3-Hydroxybutanoyl-CoA. (S)-3-Hydroxybutanoyl-CoA <=> Crotonoyl-CoA + H2O (R03026, EC 4.2.1.17). Catalysed by enoyl-CoA hydratase: OG979_07530, OG979_32600.
- Acetoacetyl-CoA => Acetyl-CoA. 2 Acetyl-CoA <=> CoA + Acetoacetyl-CoA (R00238, EC 2.3.1.9). Catalysed by acetyl-CoA C-acetyltransferase: OG979_10865, OG979_16650, OG979_24580, OG979_25500.
- 2-Aminomuconate => gamma-Oxalocrotonate. 2-Aminomuconate + H2O <=> gamma-Oxalocrotonate + Ammonia (R03887, EC 3.5.99.5). Catalysed by 2-aminomuconate deaminase: OG979_41950.
- 5-Hydroxykynurenine => 5-Hydroxykynurenamine. 5-Hydroxykynurenamine + CO2 <=> 5-Hydroxykynurenine (R04909, EC 4.1.1.28). Catalysed by aromatic-L-amino-acid/L-tryptophan decarboxylase: OG979_14780.
- 5-Hydroxykynurenamine => 4,6-Dihydroxyquinoline. 5-Hydroxykynurenamine + H2O + Oxygen <=> 4,6-Dihydroxyquinoline + Ammonia + Hydrogen peroxide + H2O (R04908, EC 1.4.3.4). Catalysed by monoamine oxidase: OG979_03965.
- Serotonin => 5-Hydroxyindoleacetaldehyde. Serotonin + H2O + Oxygen <=> 5-Hydroxyindoleacetaldehyde + Ammonia + Hydrogen peroxide (R02908, EC 1.4.3.4). Catalysed by monoamine oxidase: OG979_03965.
- 5-Hydroxyindoleacetaldehyde => 5-Hydroxyindoleacetate. 5-Hydroxyindoleacetaldehyde + NAD+ + H2O <=> 5-Hydroxyindoleacetate + H+ + NADH (R04903, EC 1.2.1.3). Catalysed by aldehyde dehydrogenase (NAD+): OG979_01205, OG979_07035, OG979_12260, OG979_31955.
- Tryptamine => Indole-3-acetaldehyde. Tryptamine + H2O + Oxygen <=> Indole-3-acetaldehyde + Ammonia + Hydrogen peroxide (R02173, EC 1.4.3.4). Catalysed by monoamine oxidase: OG979_03965.

Compounds on the reference map, across all species:
Acetyl-CoA; L-Tryptophan; Anthranilate; 2-Oxoadipate; L-Kynurenine; Indolepyruvate; Acetoacetyl-CoA; Tryptamine; Indole; Glutaryl-CoA; 3-Hydroxyanthranilate; Indole-3-acetaldehyde; 5-Hydroxy-L-tryptophan; Serotonin; Crotonoyl-CoA; Indole-3-acetate; Indole-3-ethanol; N-Acetylserotonin; 7,8-Dihydroxykynurenate; (S)-3-Hydroxybutanoyl-CoA; 7,8-Dihydro-7,8-dihydroxykynurenate; 4-(2-Aminophenyl)-2,4-dioxobutanoate; Melatonin; 4-Hydroxy-2-quinolinecarboxylic acid; 2-Aminophenol; 2-Aminophenoxazin-3-one; N-Acetylisatin; 2-Aminomuconate; N-Acetylindoxyl; Xanthurenic acid; (Indol-3-yl)acetamide; L-Formylkynurenine; 2,3-Dihydroxyindole; Indole-3-acetaldehyde oxime; 3-Indoleacetonitrile; 3-Hydroxy-L-kynurenine; (Indol-3-yl)glycolaldehyde; gamma-Oxalocrotonate; 2-Formylaminobenzaldehyde; Quinolinate; 2-Aminomuconate semialdehyde; 2-Amino-3-carboxymuconate semialdehyde; 5-Hydroxyindoleacetaldehyde; 5-Hydroxyindoleacetate; 3-Hydroxykynurenamine; 4,8-Dihydroxyquinoline; 5-Hydroxykynurenamine; 4,6-Dihydroxyquinoline; Cinnavalininate; 5-(3'-Carboxy-3'-oxopropenyl)-4,6-dihydroxypicolinate; Formyl-N-acetyl-5-methoxykynurenamine; 6-Hydroxymelatonin; 3-Methylindolepyruvate; 4-(2-Amino-3-hydroxyphenyl)-2,4-dioxobutanoate; 5-Hydroxyindolepyruvate; Formyl-5-hydroxykynurenamine; 5-Hydroxy-N-formylkynurenine; 5-Hydroxykynurenine; 4-(2-Amino-5-hydroxyphenyl)-2,4-dioxobutanoate; Formylanthranilate; 5-(2'-Formylethyl)-4,6-dihydroxypicolinate; 5-(2'-Carboxyethyl)-4,6-dihydroxypicolinate; 5-(3'-Carboxy-3'-oxopropyl)-4,6-dihydroxypicolinate; Indoxyl; 5-Methoxytryptamine; 5-Methoxyindoleacetate; 6-Hydroxykynurenate; 8-Methoxykynurenate; 3-Methoxyanthranilate; 5-Hydroxyindoleacetylglycine; 3-Methyldioxyindole; 2-Formaminobenzoylacetate; Glucobrassicin; N-Methylserotonin; N-Methyltryptamine; Skatole; Picolinic acid; Indolylmethylthiohydroximate; Indolylmethyl-desulfoglucosinolate; S-(Indolylmethylthiohydroximoyl)-L-cysteine; N-Hydroxyl-tryptamine; (R)-(Indol-3-yl)lactate; 2-Oxoindole-3-acetate; Didemethylasterriquinone D

Modules complete in this genome:
- Tryptophan metabolism, tryptophan => kynurenine => 2-aminomuconate (M00038)
- NAD biosynthesis, tryptophan => quinolinate => NAD (M00912)

Related pathways:
- Glycolysis / Gluconeogenesis; Benzoate degradation; Phenylalanine, tyrosine and tryptophan biosynthesis; Aminobenzoate degradation; Nicotinate and nicotinamide metabolism
